Organism: Cuneatibacter caecimuris. Proteins placed by automatic annotation (unreviewed entries).

Sub-pathway: isocitrate from oxaloacetate
Step 1 of 2: citrate synthase (unknown stereospecificity) (EC 2.3.3.16); citrate (Si)-synthase (EC 2.3.3.1). Genes: EV209_0829 (A0A4Q7PQB1)
  oxaloacetate + acetyl-CoA + H2O = citrate + CoA + H(+) [RHEA:16845]

Not placed at a step:
Other members. Genes: EV209_1723 (A0A4Q7PIG6)

Pathway: tricarboxylic acid cycle (carbohydrate metabolism) in Cuneatibacter caecimuris.
